Galactose metabolism in Mitsuokella multacida DSM 20544

Class: Carbohydrate metabolism. Proteins placed by automatic annotation (unreviewed entries).

Member: galactokinase (EC 2.7.1.6). Genes: galK (MITSMUL_04612, C9KNC4)
  alpha-D-galactose + ATP = alpha-D-galactose 1-phosphate + ADP + H(+) [RHEA:13553]
Member: UDP-glucose--hexose-1-phosphate uridylyltransferase (EC 2.7.7.12). Genes: galT (MITSMUL_04614, C9KNC6)
  alpha-D-galactose 1-phosphate + UDP-alpha-D-glucose = alpha-D-glucose 1-phosphate + UDP-alpha-D-galactose [RHEA:13989]
Member: UDP-glucose 4-epimerase (EC 5.1.3.2). Genes: galE (MITSMUL_04613, C9KNC5)
  UDP-alpha-D-glucose = UDP-alpha-D-galactose [RHEA:22168]
